MapMan bin: Cytoskeleton organisation > microtubular network > Kinesin microtubule-based motor protein activities > motor protein (Kinesin-8)
Species: Cardamine hirsuta
Database: MapMan bin assignment (PLAZA 5.0)
Identifier: 20.1.3.7
Parent bin: Cytoskeleton organisation > microtubular network > Kinesin microtubule-based motor protein activities

Genes assigned to this bin (2):
- CARHR019170
- CARHR158690
